Organism: Undibacterium parvum DSM 23061, genome GCF_003955735.1 (Betaproteobacteria); 1 of 25 orthologous groups of one pathway present.

- Fha1, Type VI secretion system component, contains N-terminal FHA domain (COG3456): EJN92_RS17295 (WP_126128956.1, 416 aa), EJN92_RS17320 (WP_126128960.1, 360 aa)
Not found in this genome: TssA (COG3515), TssB (COG3516), TssC (COG3517), TssD (COG3157), TssE (COG3518), TssF (COG3519), TssG (COG3520), TssI (COG3501), TssJ (COG3521), TssK (COG3522), TssL (COG3455), TssM (COG3523), TssN (COG6047), TssO (COG6048), PAAR (COG4104), TagF (COG3913), TagJ (COG4455), TagO (COG6040), Tai4 (COG6045), Tsi6 (COG6042), Tsi6 (COG6043), TsiV (COG6046), Tae4 (COG6044), VasL (COG6041)

Pathway or system: Type VI secretion system.
